Organism: Bifidobacterium aemilianum. Proteins placed by automatic annotation (unreviewed entries).

Sub-pathway: D-fructose 6-phosphate from N-acetylneuraminate
Step 5 of 5: glucosamine-6-phosphate deaminase (EC 3.5.99.6). Genes: nagB (CRD60_01335, A0A366K9V6)
  alpha-D-glucosamine 6-phosphate + H2O = beta-D-fructose 6-phosphate + NH4(+) [RHEA:12172]

Pathway: N-acetylneuraminate degradation (amino-sugar metabolism) in Bifidobacterium aemilianum.
